A KEGG organism pathway
Organism: Acinetobacter larvae (Prokaryotes > Bacteria > other Gammaproteobacteria > Acinetobacter)
Projected from a reference pathway through KEGG orthologs, so not all of it need apply to this organism.

## Reaction sequence 1
Step 1: Oxaloacetate => Phosphoenolpyruvate. GTP + Oxaloacetate <=> GDP + Phosphoenolpyruvate + CO2 (R00431, EC 4.1.1.32). Catalysed by phosphoenolpyruvate carboxykinase (GTP): BFG52_04795. Alternatively: ITP + Oxaloacetate <=> IDP + Phosphoenolpyruvate + CO2 (R00726, EC 4.1.1.32). Catalysed by phosphoenolpyruvate carboxykinase (GTP): BFG52_04795.
Step 2: Phosphoenolpyruvate <=> 2-Phospho-D-glycerate. 2-Phospho-D-glycerate <=> Phosphoenolpyruvate + H2O (R00658, EC 4.2.1.11). Catalysed by enolase 1/2/3: BFG52_06965.
Step 3: 2-Phospho-D-glycerate <=> 3-Phospho-D-glycerate (R01518, EC 5.4.2.12). Catalysed by 2,3-bisphosphoglycerate-independent phosphoglycerate mutase: BFG52_15540.
Step 4: 3-Phospho-D-glycerate <=> 3-Phospho-D-glyceroyl phosphate. ATP + 3-Phospho-D-glycerate <=> ADP + 3-Phospho-D-glyceroyl phosphate (R01512, EC 2.7.2.3). Catalysed by phosphoglycerate kinase: BFG52_06385.
Step 5: 3-Phospho-D-glyceroyl phosphate <=> D-Glyceraldehyde 3-phosphate. D-Glyceraldehyde 3-phosphate + Orthophosphate + NAD+ <=> 3-Phospho-D-glyceroyl phosphate + NADH + H+ (R01061, EC 1.2.1.12). Catalysed by glyceraldehyde 3-phosphate dehydrogenase (phosphorylating): BFG52_05375, BFG52_09915.
Step 6: D-Glyceraldehyde 3-phosphate <=> Glycerone phosphate (R01015, EC 5.3.1.1). Catalysed by triosephosphate isomerase (TIM): BFG52_01015.
Step 7: Glycerone phosphate + D-Glyceraldehyde 3-phosphate <=> D-Fructose 1,6-bisphosphate. D-Fructose 1,6-bisphosphate <=> Glycerone phosphate + D-Glyceraldehyde 3-phosphate (R01068, EC 4.1.2.13). Catalysed by fructose-bisphosphate aldolase, class II: BFG52_06400.
Step 8: D-Fructose 1,6-bisphosphate => D-Fructose 6-phosphate. D-Fructose 1,6-bisphosphate + H2O <=> D-Fructose 6-phosphate + Orthophosphate (R00762, EC 3.1.3.11). Catalysed by fructose-1,6-bisphosphatase I: BFG52_04330.

## Reaction sequence 2
Step 1: Pyruvate + Thiamin diphosphate => 2-(alpha-Hydroxyethyl)thiamine diphosphate. Pyruvate + Thiamin diphosphate <=> 2-(alpha-Hydroxyethyl)thiamine diphosphate + CO2 (R00014, EC 1.2.4.1). Catalysed by pyruvate dehydrogenase E1 component: BFG52_15715.
Step 2: 2-(alpha-Hydroxyethyl)thiamine diphosphate + Enzyme N6-(lipoyl)lysine <=> [Dihydrolipoyllysine-residue acetyltransferase] S-acetyldihydrolipoyllysine + Thiamin diphosphate (R03270, EC 1.2.4.1). Catalysed by pyruvate dehydrogenase E1 component: BFG52_15715.
Step 3: [Dihydrolipoyllysine-residue acetyltransferase] S-acetyldihydrolipoyllysine <=> Acetyl-CoA + Enzyme N6-(dihydrolipoyl)lysine. Acetyl-CoA + Enzyme N6-(dihydrolipoyl)lysine <=> CoA + [Dihydrolipoyllysine-residue acetyltransferase] S-acetyldihydrolipoyllysine (R02569, EC 2.3.1.12). Catalysed by pyruvate dehydrogenase E2 component (dihydrolipoyllysine-residue acetyltransferase): BFG52_00680, BFG52_04945, BFG52_15710.
- Alternative to steps 1-3: Pyruvate => Acetyl-CoA. Pyruvate + CoA + NAD+ <=> Acetyl-CoA + CO2 + NADH + H+ (R00209, EC 1.2.1.104). Catalysed by pyruvate dehydrogenase E1 component: BFG52_15715; dihydrolipoyl dehydrogenase: BFG52_00685, BFG52_04950, BFG52_05135, BFG52_12750; pyruvate dehydrogenase E2 component (dihydrolipoyllysine-residue acetyltransferase): BFG52_00680, BFG52_04945, BFG52_15710.
Step 4: Enzyme N6-(dihydrolipoyl)lysine <=> Enzyme N6-(lipoyl)lysine. Enzyme N6-(dihydrolipoyl)lysine + NAD+ <=> Enzyme N6-(lipoyl)lysine + NADH + H+ (R07618, EC 1.8.1.4). Catalysed by dihydrolipoyl dehydrogenase: BFG52_00685, BFG52_04950, BFG52_05135, BFG52_12750.

## Further reactions
- alpha-D-Glucose 6-phosphate <=> D-Fructose 6-phosphate (R13199, EC 5.3.1.9). Catalysed by glucose-6-phosphate isomerase: BFG52_00600.
- alpha-D-Glucose 6-phosphate <=> beta-D-Glucose 6-phosphate (R02739, EC 5.3.1.9). Catalysed by glucose-6-phosphate isomerase: BFG52_00600.
- alpha-D-Glucose 6-phosphate <=> beta-D-Fructose 6-phosphate (R02740, EC 5.3.1.9). Catalysed by glucose-6-phosphate isomerase: BFG52_00600.
- Pyruvate <=> Phosphoenolpyruvate. ATP + Pyruvate + H2O <=> AMP + Phosphoenolpyruvate + Orthophosphate (R00199, EC 2.7.9.2). Catalysed by pyruvate, water dikinase: BFG52_05925.
- Acetate => Acetyl-CoA. ATP + Acetate + CoA <=> AMP + Diphosphate + Acetyl-CoA (R00235, EC 6.2.1.1). Catalysed by acetyl-CoA synthetase: BFG52_06510, BFG52_15670.
- Acetaldehyde <=> Acetate. Acetaldehyde + NADP+ + H2O <=> Acetate + NADPH + H+ (R00711, EC 1.2.1.-). Catalysed by aldehyde dehydrogenase: BFG52_10515.
- Ethanol <=> Acetaldehyde. Ethanol + NAD+ <=> Acetaldehyde + NADH + H+ (R00754, EC 1.1.1.1). Catalysed by S-(hydroxymethyl)glutathione dehydrogenase / alcohol dehydrogenase: BFG52_15510; alcohol dehydrogenase, propanol-preferring: BFG52_14945.
- D-Glucose 1-phosphate <=> alpha-D-Glucose 6-phosphate (R00959, EC 5.4.2.2). Catalysed by phosphomannomutase / phosphoglucomutase: BFG52_12515.

Name of this pathway: Glycolysis / Gluconeogenesis - Acinetobacter larvae
KEGG pathway ala00010
Class: Metabolism > Carbohydrate metabolism

Glycolysis is the process of converting glucose into pyruvate and generating small amounts of ATP (energy) and NADH (reducing power). It is a central pathway that produces important precursor metabolites: six-carbon compounds of glucose-6P and fructose-6P and three-carbon compounds of glycerone-P, glyceraldehyde-3P, glycerate-3P, phosphoenolpyruvate, and pyruvate. Acetyl-CoA, another important precursor metabolite, is produced by oxidative decarboxylation of pyruvate. When the enzyme genes of this pathway are examined in completely sequenced genomes, the reaction steps of three-carbon compounds from glycerone-P to pyruvate form a conserved core module, which is found in almost all organisms and which sometimes contains operon structures in bacterial genomes. Gluconeogenesis is a synthesis pathway of glucose from noncarbohydrate precursors. It is essentially a reversal of glycolysis with minor variations of alternative paths.

## Modules complete in this genome
- Gluconeogenesis, oxaloacetate => fructose-6P (M00003)
- Pyruvate oxidation, pyruvate => acetyl-CoA (M00307)
